FMN biosynthesis in Natronolimnobius baerhuensis

Class: Cofactor biosynthesis. Proteins placed by automatic annotation (unreviewed entries).

Sub-pathway: FMN from riboflavin (CTP route)
Step 1 of 1: CTP-dependent riboflavin kinase (EC 2.7.1.161). Genes: ribK (B2G88_01485, A0A202EBA6)
  riboflavin + CTP = CDP + FMN + H(+) [RHEA:25021]
